Other Amino Acid Metabolism in Ketogulonicigenium vulgare WSH 001
Subsystem of EMBL GEMs Ketogulonicigenium vulgare WSH 001, a genome-scale metabolic model of Ketogulonicigenium vulgare WSH 001. It holds 3 reactions and 3 genes.
The model file names no subsystems; reactions are grouped by the subsystem or pathway that their identifiers have in BiGG, VMH, KEGG or MetaCyc, so a group may be only a fragment of its pathway.

reaction | equation | compartment | EC | gene rule | PMID
Choline dehydrogenase | Choline + Nicotinamide adenine dinucleotide -> Betaine aldehyde + H+ + Nicotinamide adenine dinucleotide - reduced | cytosol | 1.1.1.1 | YP_005794643.1 | -
D amino acid oxidase | D-Alanine + H2O + O2 -> Hydrogen peroxide + Ammonium + Pyruvate | cytosol | 1.4.3.3 | YP_005796325.1 | -
G glutamyltransferase | L-Alanine + Reduced glutathione -> Cys-Gly + 5 L Glutamyl L alanine | cytosol | 2.3.2.2 | YP_005795680.1 | -